One subsystem of Gut microbiome atlas model msp_1029, a genome-scale metabolic model of unclassified Clostridiales 5 (metagenomic species pangenome msp_1029): 9 reactions.
The model file names no subsystems; reactions are grouped by the subsystem or pathway that their identifiers have in BiGG, VMH, KEGG or MetaCyc, so a group may be only a fragment of its pathway.

1. UDP-N-acetylmuramoyl-L-alanyl-D-glutamyl-L-lysine:alanyl-D-alanine, EC 6.3.2.10
   ATP + Ala-Ala + UDP-N-acetylmuramoyl-L-alanyl-D-glutamyl-L-lysine -> ADP + Phosphate + H+ + UDP-N-acetylmuramoyl-L-alanyl-D-glutamyl-L-lysyl-D-alanyl-D-alanine  (cytosol)

2. UDP-N-acetylmuramoyl-L-alanyl-D-glutamyl-L-lysine:alanyl-D-alanine, EC 6.3.2.10
   ATP + Ala-Ala + UDP-N-acetylmuramoyl-L-alanyl-gamma-D-glutamyl-L-lysine -> ADP + Phosphate + H+ + UDPMurAc(oyl-L-Ala-D-gamma-Glu-L-Lys-D-Ala-D-Ala)  (cytosol)

3. UDPMurAc(oyl-L-Ala-D-gamma-Glu-L-Lys-D-Ala-D-Ala):undecaprenyl-, EC 2.7.8.13
   Undecaprenylphosphate + UDPMurAc(oyl-L-Ala-D-gamma-Glu-L-Lys-D-Ala-D-Ala) <-> UMP + MurAc(oyl-L-Ala-D-gamma-Glu-L-Lys-D-Ala-D-Ala)-diphospho- undecaprenol  (cytosol)

4. UDPMurAc(oyl-L-Ala-D-gamma-Glu-L-Lys-D-Ala-D-Ala):undecaprenyl-, EC 2.7.8.13
   Undecaprenylphosphate + UDP-N-acetylmuramoyl-L-alanyl-D-glutamyl-6-carboxy-L-lysyl-D-alanyl- D-alanine <-> UMP + Undecaprenyl-diphospho-N-acetylmuramoyl-L-alanyl-D-glutamyl-meso-2-6-diaminopimeloyl-D-alanyl-D-alanine  (cytosol)

5. UDP-N-acetylglucosamine-N-acetylmuramyl-(pentapeptide)pyrophosphoryl-undecaprenol N-acetylglucosamine transferase, EC 2.4.1.227
   UDP-N-acetylglucosamine + Undecaprenyl-diphospho-N-acetylmuramoyl-L-alanyl-D-glutamyl-meso-2-6-diaminopimeloyl-D-alanyl-D-alanine <-> UDP + Undecaprenyl-diphospho-N-acetylmuramoyl--N-acetylglucosamine-L-ala-D-glu-meso-2-6-diaminopimeloyl-D-ala-D-ala  (cytosol)

6. UDP-N-acetylglucosamine-N-acetylmuramyl-(pentapeptide)pyrophosphoryl-undecaprenol N-acetylglucosamine transferase, EC 2.4.1.227
   UDP-N-acetylglucosamine + MurAc(oyl-L-Ala-D-gamma-Glu-L-Lys-D-Ala-D-Ala)-diphospho- undecaprenol <-> UDP + Undecaprenyl-diphospho-N-acetylmuramoyl-(N-acetylglucosamine)-L-alanyl-gamma-D-glutamyl-L-lysyl-D-alanyl-D-alanine  (cytosol)

7. Undecaprenyl-diphospho-N-acetylmuramoyl-(N-acetylglucosamine)-, EC 6.3.1.2
   ATP + NH3 + Undecaprenyl-diphospho-N-acetylmuramoyl-(N-acetylglucosamine)-L-alanyl-gamma-D-glutamyl-L-lysyl-D-alanyl-D-alanine -> ADP + Phosphate + H+ + Undecaprenyl-diphospho-N-acetylmuramoyl-(N-acetylglucosamine)-L-alanyl-D-isoglutaminyl-L-lysyl-D-alanyl-D-alanine  (cytosol)

8. glycyl-tRNA:undecaprenyl-diphospho-N-acetylmuramoyl-(N-acetylglucosamine)-L-alanyl-D-isoglutaminyl-L-lysyl-D-alanyl-D-alanine N6-glycyltransferase, EC 2.3.2.-
   Undecaprenyl-diphospho-N-acetylmuramoyl-(N-acetylglucosamine)-L-alanyl-D-isoglutaminyl-L-lysyl-D-alanyl-D-alanine + Glycyl-tRNA(Gly) <-> tRNA(Gly) + Und-PP-MurNAc-(GlcNAc)-L-Ala-D-isoglutaminyl-L-Lys-(Gly)-D-Ala-D-Ala  (cytosol)

9. Undecaprenyl-diphosphate phosphohydrolase, EC 3.6.1.27
   H2O + Bactoprenyl diphosphate -> Phosphate + H+ + Undecaprenylphosphate  (cytosol)

Subsystem: Peptidoglycan biosynthesis